(R)-pantothenate biosynthesis in Nonomuraea terrae

Class: Cofactor biosynthesis. Proteins placed by automatic annotation (unreviewed entries).

Sub-pathway: (R)-pantoate from 3-methyl-2-oxobutanoate
Step 1 of 2: 3-methyl-2-oxobutanoate hydroxymethyltransferase (EC 2.1.2.11). Genes: panB (E1286_46340, A0A4V2YH51)
  (6R)-5,10-methylene-5,6,7,8-tetrahydrofolate + 3-methyl-2-oxobutanoate + H2O = 2-dehydropantoate + (6S)-5,6,7,8-tetrahydrofolate [RHEA:11824]
Step 2 of 2: 2-dehydropantoate 2-reductase (EC 1.1.1.169). Genes: E1286_38345 (A0A4R4XXW3), E1286_22680 (A0A4R4YLJ6)
  (R)-pantoate + NADP(+) = 2-dehydropantoate + NADPH + H(+) [RHEA:16233]

Sub-pathway: (R)-pantothenate from (R)-pantoate and beta-alanine
Step 1 of 1: pantoate--beta-alanine ligase (AMP-forming) (EC 6.3.2.1). Genes: panC (E1286_19405, A0A4R4YRD9)
  (R)-pantoate + beta-alanine + ATP = (R)-pantothenate + AMP + diphosphate + H(+) [RHEA:10912]
